Solute transport > carrier-mediated transport > MFS superfamily
Oryza sativa Japonica Group, MapMan bin assignment (MapMan store resource 541)

Identifier: 24.2.2
Parent bin: Solute transport > carrier-mediated transport
Child terms with annotated genes: Solute transport > carrier-mediated transport > MFS superfamily > SP family (61); Solute transport > carrier-mediated transport > MFS superfamily > nitrate transporter (NRT2) (4); Solute transport > carrier-mediated transport > MFS superfamily > N-acetylglucosamine transporter (NGT) (1); Solute transport > carrier-mediated transport > MFS superfamily > organic anion transporter (OATP) (1); Solute transport > carrier-mediated transport > MFS superfamily > iron-regulated metal cation transporter (FPN) (3); Solute transport > carrier-mediated transport > MFS superfamily > ATP:ADP antiporter (NTT) (2); Solute transport > carrier-mediated transport > MFS superfamily > molybdate anion transporter (MOT2) (3); Solute transport > carrier-mediated transport > MFS superfamily > anion transporter (Fabaceae-N70) (19); Solute transport > carrier-mediated transport > MFS superfamily > solute transporter (UNE2) (9); Solute transport > carrier-mediated transport > MFS superfamily > DHA-1 family (20); Solute transport > carrier-mediated transport > MFS superfamily > OCT family (10); Solute transport > carrier-mediated transport > MFS superfamily > sugar transporter (SUT/SUC) (5); Solute transport > carrier-mediated transport > MFS superfamily > small solute transporter (BT1) (8); Solute transport > carrier-mediated transport > MFS superfamily > phosphate transporter (PHT1) (15); Solute transport > carrier-mediated transport > MFS superfamily > phosphate transporter (PHT4) (7); Solute transport > carrier-mediated transport > MFS superfamily > organic phosphate/glycerol-3-phosphate permease (G3P) (4); Solute transport > carrier-mediated transport > MFS superfamily > anion transporter (NRT1/PTR) (92)

Solute transport > carrier-mediated transport > MFS superfamily > SP family (61):
LOC4333366, LOC4350505, LOC9267261, LOC4346567, LOC4352335, LOC4339710, LOC4344808, LOC4336011, LOC4342413, LOC4336013, LOC107276138, LOC4340073, LOC4331945, LOC4326343, LOC9266772, LOC4336250, LOC107276655, LOC4348440, LOC4337418, LOC4336476, LOC4332900, LOC4349384, LOC4343729, LOC4328798, LOC4342689,
LOC_Os02g58530, LOC4342334, LOC_Os11g41870, LOC4329742, LOC4349251, LOC4336377, LOC9266436, LOC4331286, LOC4337417, LOC4331946, LOC_Os07g03910, LOC4324003, LOC4328379, LOC4332079, LOC4336012, LOC_Os04g38010, LOC4349512, LOC4343590, LOC4350836, LOC4326342, LOC4325804, LOC4343728, LOC9271734, LOC4350983, LOC107275739,
LOC4336015, LOC4328999, LOC4339644, LOC4352329, LOC4336017, LOC4347061, LOC9271317, LOC4342198, LOC4329743, LOC4329741, LOC4332901

Solute transport > carrier-mediated transport > MFS superfamily > nitrate transporter (NRT2) (4):
LOC107277478 LOC4324249 LOC4328051 LOC4328052

Solute transport > carrier-mediated transport > MFS superfamily > N-acetylglucosamine transporter (NGT) (1):
- LOC4334908 (UNC93-like protein 1)

Solute transport > carrier-mediated transport > MFS superfamily > organic anion transporter (OATP) (1):
LOC4336451

Solute transport > carrier-mediated transport > MFS superfamily > iron-regulated metal cation transporter (FPN) (3):
LOC107276535 LOC4341302 LOC4352522

Solute transport > carrier-mediated transport > MFS superfamily > ATP:ADP antiporter (NTT) (2):
LOC4325928, LOC4328685

Solute transport > carrier-mediated transport > MFS superfamily > molybdate anion transporter (MOT2) (3):
LOC4349134, LOC4331389, LOC4344504

Solute transport > carrier-mediated transport > MFS superfamily > anion transporter (Fabaceae-N70) (19):
- LOC107275647 (protein NUCLEAR FUSION DEFECTIVE 4)
- LOC107276316 (protein NUCLEAR FUSION DEFECTIVE 4)
- LOC107276699 (protein NUCLEAR FUSION DEFECTIVE 4)
- LOC136351202 (protein NUCLEAR FUSION DEFECTIVE 4-like)
- LOC4327585 (protein NUCLEAR FUSION DEFECTIVE 4)
- LOC4334447 (protein NUCLEAR FUSION DEFECTIVE 4)
- LOC4335666 (protein NUCLEAR FUSION DEFECTIVE 4)
- LOC4336318 (protein NUCLEAR FUSION DEFECTIVE 4)
- LOC4339096 (protein NUCLEAR FUSION DEFECTIVE 4)
- LOC4340300 (protein NUCLEAR FUSION DEFECTIVE 4)
- LOC4342602 (protein NUCLEAR FUSION DEFECTIVE 4)
- LOC4346138 (protein NUCLEAR FUSION DEFECTIVE 4)
- LOC4347702 (protein NUCLEAR FUSION DEFECTIVE 4)
- LOC4349562 (uncharacterized LOC4349562)
- LOC4352225 (protein NUCLEAR FUSION DEFECTIVE 4)
- LOC4352902 (protein NUCLEAR FUSION DEFECTIVE 4)
- LOC4352914 (protein NUCLEAR FUSION DEFECTIVE 4)
- LOC_Os08g20190
- LOC_Os12g44060

Solute transport > carrier-mediated transport > MFS superfamily > solute transporter (UNE2) (9):
LOC_Os09g20510, LOC4346891, LOC107276672, LOC107276164, LOC4334522, LOC4346892, LOC4345544, LOC9270036, LOC4342701

Solute transport > carrier-mediated transport > MFS superfamily > DHA-1 family (20):
LOC107275645, LOC107275888, LOC4324386, LOC4326904, LOC4330257, LOC4330310, LOC4336724, LOC4339994, LOC4349705, LOC4349708, LOC4349712, LOC4349793, LOC4351424, LOC4351426, LOC4351427, LOC9272544, LOC_Os07g08300, LOC_Os11g04020, LOC_Os12g03830, LOC_Os12g03950

Solute transport > carrier-mediated transport > MFS superfamily > OCT family (10):
LOC4333528, LOC4337103, LOC4343600, LOC4343602, LOC4343603, LOC4343669, LOC4347844, LOC9271195, LOC9271394, LOC_Os01g10240

Solute transport > carrier-mediated transport > MFS superfamily > sugar transporter (SUT/SUC) (5):
LOC4329756, LOC4331221, LOC4331775, LOC4348577, LOC9266530

Solute transport > carrier-mediated transport > MFS superfamily > small solute transporter (BT1) (8):
LOC107278554, LOC4347097, LOC4340347, LOC4327703, LOC4338671, LOC4343051, LOC4334410, LOC4336298

Solute transport > carrier-mediated transport > MFS superfamily > phosphate transporter (PHT1) (15):
- LOC4331637 (inorganic phosphate transporter 1-2-like)
- LOC4324187 (inorganic phosphate transporter 1-11-like)
- LOC_Os02g39750
- LOC4335113 (probable inorganic phosphate transporter 1-5)
- LOC_Os06g21930
- LOC4348741 (probable inorganic phosphate transporter 1-8)
- LOC4331634 (probable inorganic phosphate transporter 1-12)
- LOC4348740 (probable inorganic phosphate transporter 1-3)
- LOC9267349 (probable inorganic phosphate transporter 1-10)
- LOC4346342 (inorganic phosphate transporter 1-6-like)
- LOC4340904 (probable inorganic phosphate transporter 1-9)
- LOC4331542 (probable inorganic phosphate transporter 1-7)
- LOC4335116 (putative inorganic phosphate transporter 1-13)
- LOC4331635 (inorganic phosphate transporter 1-1-like)
- LOC4335115 (probable inorganic phosphate transporter 1-4)

Solute transport > carrier-mediated transport > MFS superfamily > phosphate transporter (PHT4) (7):
- PHT4;4 (probable anion transporter 4, chloroplastic)
- PHT4;7 (probable anion transporter 7)
- PHT4;1 (probable anion transporter 1, chloroplastic)
- PHT4;2 (probable anion transporter 2, chloroplastic)
- PHT4;5 (probable anion transporter 5, chloroplastic)
- PHT4;6 (probable anion transporter 6)
- PHT4;3 (probable anion transporter 3, chloroplastic)

Solute transport > carrier-mediated transport > MFS superfamily > organic phosphate/glycerol-3-phosphate permease (G3P) (4):
LOC4330176 LOC4344694 LOC4340305 LOC4336618

Solute transport > carrier-mediated transport > MFS superfamily > anion transporter (NRT1/PTR) (92):
- LOC4338880 (protein NRT1/ PTR FAMILY 5.10)
- LOC4330421 (protein NRT1/ PTR FAMILY 8.3)
- LOC_Os02g52060
- LOC9268870 (protein NRT1/ PTR FAMILY 2.3)
- LOC107275292 (protein NRT1/ PTR FAMILY 4.5)
- LOC_Os01g65140
- LOC4348864 (protein NRT1/ PTR FAMILY 5.2)
- LOC4324944 (protein NRT1/ PTR FAMILY 5.10)
- LOC4330525 (protein NRT1/ PTR FAMILY 7.3)
- LOC4338778 (protein NRT1/ PTR FAMILY 3.1)
- LOC4352906 (protein NRT1/ PTR FAMILY 2.11)
- LOC107276819 (protein NRT1/ PTR FAMILY 8.3)
- LOC_Os07g01070
- LOC4352905 (protein NRT1/ PTR FAMILY 2.11)
- LOC4349517 (protein NRT1/ PTR FAMILY 8.3)
- LOC_Os08g41590
- LOC_Os12g13790
- LOC4332183 (protein NRT1/ PTR FAMILY 8.3)
- LOC4340701 (protein NRT1/ PTR FAMILY 3.1)
- LOC4340618 (protein NRT1/ PTR FAMILY 5.8)
- LOC107277983 (protein NRT1/ PTR FAMILY 8.3)
- LOC4344690 (protein NRT1/ PTR FAMILY 6.3)
- LOC4338457 (protein NRT1/ PTR FAMILY 5.1)
- LOC4338779 (protein NRT1/ PTR FAMILY 3.1)
- LOC4336851 (protein NRT1/ PTR FAMILY 8.3)
- LOC4350145 (protein NRT1/ PTR FAMILY 4.4)
- LOC_Os01g65120
- LOC4327021 (protein NRT1/ PTR FAMILY 1.2)
- LOC_Os05g27050
- LOC4325015 (protein NRT1/ PTR FAMILY 8.1)
- LOC4342007 (protein NRT1/ PTR FAMILY 8.3)
- LOC107277989 (protein NRT1/ PTR FAMILY 4.5)
- LOC_Os01g28980
- LOC4324947 (protein NRT1/ PTR FAMILY 5.10)
- LOC_Os08g31960
- LOC4331559 (protein NRT1/ PTR FAMILY 5.2)
- LOC9271316 (protein NRT1/ PTR FAMILY 6.4)
- LOC9272592 (protein NRT1/ PTR FAMILY 8.3)
- LOC4347965 (protein NRT1/ PTR FAMILY 8.3)
- LOC9270493 (protein NRT1/ PTR FAMILY 5.10)
- LOC4334618 (protein NRT1/ PTR FAMILY 5.6)
- LOC4336852 (protein NRT1/ PTR FAMILY 8.3)
- LOC4335932 (protein NRT1/ PTR FAMILY 4.4)
- LOC4347968 (protein NRT1/ PTR FAMILY 8.3)
- LOC4348473 (protein NRT1/ PTR FAMILY 8.3)
- LOC9272029 (protein NRT1/ PTR FAMILY 8.3)
- LOC4350283 (protein NRT1/ PTR FAMILY 4.5)
- LOC4324322 (protein NRT1/ PTR FAMILY 2.13)
- LOC_Os09g16150
- LOC4348111 (protein NRT1/ PTR FAMILY 5.10)
- LOC4337504 (protein NRT1/ PTR FAMILY 5.10)
- LOC9269916 (protein NRT1/ PTR FAMILY 2.11)
- LOC_Os12g15600
- LOC_Os07g21960
- LOC_Os04g34640
- LOC107276738 (protein NRT1/ PTR FAMILY 5.8)
- LOC107276905 (protein NRT1/ PTR FAMILY 3.1)
- LOC107276270 (protein NRT1/ PTR FAMILY 5.10)
- LOC4327022 (protein NRT1/ PTR FAMILY 1.2)
- LOC4347964 (protein NRT1/ PTR FAMILY 8.5)
- LOC4338777 (protein NRT1/ PTR FAMILY 3.1)
- LOC4337285 (protein NRT1/ PTR FAMILY 2.13)
- LOC107277034 (protein NRT1/ PTR FAMILY 1.2)
- LOC4332182 (protein NRT1/ PTR FAMILY 8.3)
- LOC4326444 (protein NRT1/ PTR FAMILY 6.1)
- LOC4347971 (protein NRT1/ PTR FAMILY 8.3)
- LOC9267831 (protein NRT1/ PTR FAMILY 8.3)
- LOC_Os03g17770
- LOC4343841 (protein NRT1/ PTR FAMILY 8.3)
- LOC4325014 (protein NRT1/ PTR FAMILY 8.1)
- LOC4330372 (protein NRT1/ PTR FAMILY 7.2)
- LOC4351831 (protein NRT1/ PTR FAMILY 4.6)
- LOC4338881 (protein NRT1/ PTR FAMILY 5.10)
- LOC4342006 (protein NRT1/ PTR FAMILY 8.3)
- LOC9271131 (protein NRT1/ PTR FAMILY 6.3)
- LOC4349516 (protein NRT1/ PTR FAMILY 8.3)
- LOC112935994 (protein NRT1/ PTR FAMILY 5.10)
- LOC_Os06g21900
- LOC136356407 (protein NRT1/ PTR FAMILY 5.10-like)
- LOC9271385 (protein NRT1/ PTR FAMILY 4.3)
- LOC4349339 (protein NRT1/ PTR FAMILY 6.3)
- LOC4336249 (protein NRT1/ PTR FAMILY 4.5)
- LOC4324568 (protein NRT1/ PTR FAMILY 6.2)
- LOC4348866 (protein NRT1/ PTR FAMILY 5.2)
- LOC4350285 (protein NRT1/ PTR FAMILY 4.5)
- LOC4336248 (protein NRT1/ PTR FAMILY 4.6)
- LOC4325456 (protein NRT1/ PTR FAMILY 8.2)
- LOC4341378 (protein NRT1/ PTR FAMILY 4.6)
- LOC9268091 (protein NRT1/ PTR FAMILY 8.5)
- LOC_Os02g31980
- LOC4336854 (protein NRT1/ PTR FAMILY 8.3)
- LOC112937603 (protein NRT1/ PTR FAMILY 5.10)
